# RNA biosynthesis > transcriptional regulation > transcription factor (LIM)

Organism: Salvia bowleyana
Source: MapMan bin assignment (PLAZA 5.0)

Genes assigned to this bin (12):
- SalBow5G4257
- SalBow7G4490
- SalBow2G1372
- SalBow5G5076
- SalBow6G6966
- SalBow6G5775
- SalBow1G8522
- SalBow5G4845
- SalBow3G1630
- SalBow3G3063
- SalBow5G2180
- SalBow2G2994

Identifier: 15.5.39
Parent bin: RNA biosynthesis > transcriptional regulation
